Pathway: Streptomycin biosynthesis - Haloplanus aerogenes
KEGG pathway haer00521
Organism: Haloplanus aerogenes (Prokaryotes > Archaea > Methanobacteriota > Haloplanus)
Projected from a reference pathway through KEGG orthologs, so not all of it need apply to this organism.
Class: Metabolism > Biosynthesis of other secondary metabolites

Streptomycin is an aminocyclitol-aminoglycoside antibiotic produced by Streptomyces griseus. Streptomycin consists of aminocyclitol (streptidine), 6-deoxyhexose (streptose), and N-methyl-L-glucosamine moieties, which are formed by independent biosynthetic pathways. All of the moieties are derived from D-glucose. The streptidine moiety is synthesized via myo-inositol, which is then oxidized at C-1 and transaminated to give scyllo-inosamine. After phosphorylation, the compound is transamidinated by arginine. The same procedure is repeated at the C-3 position. The streptose moiety is made from D-glucose via a dTDP-glucose pathway. The exact biosynthetic route for the N-methyl-L-glucosamine moiety is unknown, though the biosynthetic gene cluster have been proposed.

Reactions:
D-Glucose 1-phosphate => dTDP-glucose. dTTP + D-Glucose 1-phosphate <=> Diphosphate + dTDP-glucose (R02328, EC 2.7.7.24). Catalysed by glucose-1-phosphate thymidylyltransferase: DU502_09180, DU502_13590, DU502_13410, DU502_04955, DU502_04960; UDP-N-acetylglucosamine diphosphorylase / glucose-1-phosphate thymidylyltransferase / UDP-N-acetylgalactosamine diphosphorylase / glucosamine-1-phosphate N-acetyltransferase / galactosamine-1-phosphate N-acetyltransferase: DU502_13420.
D-Glucose 1-phosphate <=> D-Glucose 6-phosphate (R08639, EC 5.4.2.2). Catalysed by phosphomannomutase / phosphoglucomutase: glmM (DU502_00250).
1D-myo-Inositol 3-phosphate => myo-Inositol. 1D-myo-Inositol 3-phosphate + H2O <=> myo-Inositol + Orthophosphate (R01187, EC 3.1.3.25). Catalysed by myo-inositol-1(or 4)-monophosphatase: DU502_08840.
D-Glucose => D-Glucose 6-phosphate. ATP + D-Glucose <=> ADP + D-Glucose 6-phosphate (R00299, EC 2.7.1.2). Catalysed by glucokinase: DU502_16600.

Compounds on the reference map, across all species:
D-Glucose; D-Glucose 6-phosphate; D-Glucose 1-phosphate; myo-Inositol; Streptomycin; dTDP-4-dehydro-beta-L-rhamnose; 2,4,6/3,5-Pentahydroxycyclohexanone; dTDP-glucose; Streptidine 6-phosphate; Streptomycin 6-phosphate; 1-Amino-1-deoxy-scyllo-inositol; Dihydrostreptomycin 6-phosphate; 1-Amino-1-deoxy-scyllo-inositol 4-phosphate; 1-Guanidino-1-deoxy-scyllo-inositol 4-phosphate; 1D-1-Guanidino-3-amino-1,3-dideoxy-scyllo-inositol; dTDP-L-rhamnose; dTDP-L-dihydrostreptose; 1D-myo-Inositol 3-phosphate; 1-Guanidino-1-deoxy-scyllo-inositol; 1D-1-Guanidino-1-deoxy-3-dehydro-scyllo-inositol; O-(1->4)-alpha-L-Dihydrostreptosyl-streptidine 6-phosphate; NDP-N-methyl-L-glucosamine; N1-Amidinostreptamine 6-phosphate; dTDP-4-oxo-6-deoxy-D-glucose
